Solute transport > carrier-mediated transport > MFS superfamily > ATP:ADP antiporter (NTT)
Dioscorea dumetorum, MapMan bin assignment (PLAZA 5.0)

Identifier: 24.2.2.14
Parent bin: Solute transport > carrier-mediated transport > MFS superfamily

Genes assigned to this bin (3):
- DDU124G0024
- DDU521G0285
- DDU556G1363
